Pathway: Fatty acid degradation - Paraburkholderia graminis
KEGG pathway pgp00071
Organism: Paraburkholderia graminis (Prokaryotes > Bacteria > Betaproteobacteria > Paraburkholderia)
Genes are placed on KEGG's reference pathway by orthology. The organism may not use every step.
Class: Metabolism > Lipid metabolism

## beta-Oxidation (module M00087, complete in this genome)
(1) Palmitoyl-CoA => trans-Hexadec-2-enoyl-CoA. Palmitoyl-CoA + FAD <=> trans-Hexadec-2-enoyl-CoA + FADH2 (R01279, EC 1.3.8.7, 1.3.99.-). Catalysed by acyl-CoA dehydrogenase: CUJ91_05995; acyl-CoA dehydrogenase: CUJ91_09880.
(2) trans-Hexadec-2-enoyl-CoA <=> (S)-3-Hydroxyhexadecanoyl-CoA. (S)-3-Hydroxyhexadecanoyl-CoA <=> trans-Hexadec-2-enoyl-CoA + H2O (R04738, EC 4.2.1.17). Catalysed by enoyl-CoA hydratase: CUJ91_15825.
(3) (S)-3-Hydroxyhexadecanoyl-CoA <=> 3-Oxopalmitoyl-CoA. (S)-3-Hydroxyhexadecanoyl-CoA + NAD+ <=> 3-Oxopalmitoyl-CoA + NADH + H+ (R04737, EC 1.1.1.35). Catalysed by 3-hydroxyacyl-CoA dehydrogenase: CUJ91_02265, CUJ91_08610, CUJ91_12200.
(4) 3-Oxopalmitoyl-CoA <=> Tetradecanoyl-CoA + Acetyl-CoA. Tetradecanoyl-CoA + Acetyl-CoA <=> CoA + 3-Oxopalmitoyl-CoA (R03991, EC 2.3.1.16). Catalysed by acetyl-CoA acyltransferase: CUJ91_02270, CUJ91_08615.
(5) Tetradecanoyl-CoA => trans-Tetradec-2-enoyl-CoA. Tetradecanoyl-CoA + FAD <=> trans-Tetradec-2-enoyl-CoA + FADH2 (R03990, EC 1.3.8.7, 1.3.99.-). Catalysed by acyl-CoA dehydrogenase: CUJ91_05995; acyl-CoA dehydrogenase: CUJ91_09880.
(6) trans-Tetradec-2-enoyl-CoA <=> (S)-3-Hydroxytetradecanoyl-CoA. (S)-3-Hydroxytetradecanoyl-CoA <=> trans-Tetradec-2-enoyl-CoA + H2O (R04740, EC 4.2.1.17). Catalysed by enoyl-CoA hydratase: CUJ91_15825.
(7) (S)-3-Hydroxytetradecanoyl-CoA <=> 3-Oxotetradecanoyl-CoA. (S)-3-Hydroxytetradecanoyl-CoA + NAD+ <=> 3-Oxotetradecanoyl-CoA + NADH (R04739, EC 1.1.1.35). Catalysed by 3-hydroxyacyl-CoA dehydrogenase: CUJ91_02265, CUJ91_08610, CUJ91_12200.
(8) 3-Oxotetradecanoyl-CoA <=> Lauroyl-CoA + Acetyl-CoA. Lauroyl-CoA + Acetyl-CoA <=> CoA + 3-Oxotetradecanoyl-CoA (R03858, EC 2.3.1.16). Catalysed by acetyl-CoA acyltransferase: CUJ91_02270, CUJ91_08615.
(9) Lauroyl-CoA => 2-trans-Dodecenoyl-CoA. Lauroyl-CoA + FAD <=> 2-trans-Dodecenoyl-CoA + FADH2 (R03857, EC 1.3.8.7, 1.3.99.-). Catalysed by acyl-CoA dehydrogenase: CUJ91_05995; acyl-CoA dehydrogenase: CUJ91_09880.
(10) 2-trans-Dodecenoyl-CoA <=> (S)-3-Hydroxydodecanoyl-CoA. (S)-3-Hydroxydodecanoyl-CoA <=> 2-trans-Dodecenoyl-CoA + H2O (R04170, EC 4.2.1.17). Catalysed by enoyl-CoA hydratase: CUJ91_15825.
(11) (S)-3-Hydroxydodecanoyl-CoA <=> 3-Oxododecanoyl-CoA. (S)-3-Hydroxydodecanoyl-CoA + NAD+ <=> 3-Oxododecanoyl-CoA + NADH + H+ (R04741, EC 1.1.1.35). Catalysed by 3-hydroxyacyl-CoA dehydrogenase: CUJ91_02265, CUJ91_08610, CUJ91_12200.
(12) 3-Oxododecanoyl-CoA <=> Decanoyl-CoA + Acetyl-CoA. Decanoyl-CoA + Acetyl-CoA <=> CoA + 3-Oxododecanoyl-CoA (R04742, EC 2.3.1.16). Catalysed by acetyl-CoA acyltransferase: CUJ91_02270, CUJ91_08615.
(13) Decanoyl-CoA => trans-Dec-2-enoyl-CoA. Decanoyl-CoA + FAD <=> trans-Dec-2-enoyl-CoA + FADH2 (R04754, EC 1.3.8.7, 1.3.99.-). Catalysed by acyl-CoA dehydrogenase: CUJ91_05995; acyl-CoA dehydrogenase: CUJ91_09880.
(14) trans-Dec-2-enoyl-CoA <=> (S)-Hydroxydecanoyl-CoA. (S)-Hydroxydecanoyl-CoA <=> trans-Dec-2-enoyl-CoA + H2O (R04744, EC 4.2.1.17). Catalysed by enoyl-CoA hydratase: CUJ91_15825.
(15) (S)-Hydroxydecanoyl-CoA <=> 3-Oxodecanoyl-CoA. (S)-Hydroxydecanoyl-CoA + NAD+ <=> 3-Oxodecanoyl-CoA + NADH + H+ (R04743, EC 1.1.1.35). Catalysed by 3-hydroxyacyl-CoA dehydrogenase: CUJ91_02265, CUJ91_08610, CUJ91_12200.
(16) 3-Oxodecanoyl-CoA <=> Octanoyl-CoA + Acetyl-CoA. Octanoyl-CoA + Acetyl-CoA <=> CoA + 3-Oxodecanoyl-CoA (R03778, EC 2.3.1.16). Catalysed by acetyl-CoA acyltransferase: CUJ91_02270, CUJ91_08615.
(17) Octanoyl-CoA => trans-Oct-2-enoyl-CoA. Octanoyl-CoA + FAD <=> trans-Oct-2-enoyl-CoA + FADH2 (R03777, EC 1.3.8.7, 1.3.99.-). Catalysed by acyl-CoA dehydrogenase: CUJ91_05995; acyl-CoA dehydrogenase: CUJ91_09880.
(18) trans-Oct-2-enoyl-CoA <=> (S)-3-Hydroxyoctanoyl-CoA. (S)-3-Hydroxyoctanoyl-CoA <=> trans-Oct-2-enoyl-CoA + H2O (R04746, EC 4.2.1.17). Catalysed by enoyl-CoA hydratase: CUJ91_15825.
(19) (S)-3-Hydroxyoctanoyl-CoA <=> 3-Oxooctanoyl-CoA. (S)-3-Hydroxyoctanoyl-CoA + NAD+ <=> 3-Oxooctanoyl-CoA + NADH + H+ (R04745, EC 1.1.1.35). Catalysed by 3-hydroxyacyl-CoA dehydrogenase: CUJ91_02265, CUJ91_08610, CUJ91_12200.
(20) 3-Oxooctanoyl-CoA <=> Hexanoyl-CoA + Acetyl-CoA. Hexanoyl-CoA + Acetyl-CoA <=> CoA + 3-Oxooctanoyl-CoA (R04747, EC 2.3.1.16). Catalysed by acetyl-CoA acyltransferase: CUJ91_02270, CUJ91_08615.
(21) Hexanoyl-CoA => trans-Hex-2-enoyl-CoA. Hexanoyl-CoA + FAD <=> trans-Hex-2-enoyl-CoA + FADH2 (R04751, EC 1.3.8.1, 1.3.8.7, 1.3.99.-). Catalysed by butyryl-CoA dehydrogenase: CUJ91_01285; acyl-CoA dehydrogenase: CUJ91_05995; acyl-CoA dehydrogenase: CUJ91_09880.
(22) trans-Hex-2-enoyl-CoA <=> (S)-Hydroxyhexanoyl-CoA. (S)-Hydroxyhexanoyl-CoA <=> trans-Hex-2-enoyl-CoA + H2O (R04749, EC 4.2.1.17). Catalysed by enoyl-CoA hydratase: CUJ91_15825.
(23) (S)-Hydroxyhexanoyl-CoA <=> 3-Oxohexanoyl-CoA. (S)-Hydroxyhexanoyl-CoA + NAD+ <=> 3-Oxohexanoyl-CoA + NADH + H+ (R04748, EC 1.1.1.35). Catalysed by 3-hydroxyacyl-CoA dehydrogenase: CUJ91_02265, CUJ91_08610, CUJ91_12200.
(24) 3-Oxohexanoyl-CoA <=> Butanoyl-CoA + Acetyl-CoA. Acetyl-CoA + Butanoyl-CoA <=> CoA + 3-Oxohexanoyl-CoA (R01177, EC 2.3.1.16, 2.3.1.9). Catalysed by acetyl-CoA C-acetyltransferase: CUJ91_01295, CUJ91_08195, CUJ91_08220, CUJ91_09895, CUJ91_21010, CUJ91_08615; acetyl-CoA acyltransferase: CUJ91_02270, CUJ91_08615.
(25) Butanoyl-CoA => Crotonoyl-CoA. Butanoyl-CoA + FAD <=> FADH2 + Crotonoyl-CoA (R01175, EC 1.3.8.1, 1.3.8.7, 1.3.99.-). Catalysed by butyryl-CoA dehydrogenase: CUJ91_01285; acyl-CoA dehydrogenase: CUJ91_05995; acyl-CoA dehydrogenase: CUJ91_09880.
(26) Crotonoyl-CoA <=> (S)-3-Hydroxybutanoyl-CoA. (S)-3-Hydroxybutanoyl-CoA <=> Crotonoyl-CoA + H2O (R03026, EC 4.2.1.17). Catalysed by enoyl-CoA hydratase: CUJ91_15825.
(27) (S)-3-Hydroxybutanoyl-CoA <=> Acetoacetyl-CoA. (S)-3-Hydroxybutanoyl-CoA + NAD+ <=> Acetoacetyl-CoA + NADH + H+ (R01975, EC 1.1.1.35). Catalysed by 3-hydroxyacyl-CoA dehydrogenase: CUJ91_02265, CUJ91_08610, CUJ91_12200.
(28) Acetoacetyl-CoA <=> Acetyl-CoA. 2 Acetyl-CoA <=> CoA + Acetoacetyl-CoA (R00238, EC 2.3.1.16, 2.3.1.9). Catalysed by acetyl-CoA C-acetyltransferase: CUJ91_01295, CUJ91_08195, CUJ91_08220, CUJ91_09895, CUJ91_21010, CUJ91_08615; acetyl-CoA acyltransferase: CUJ91_02270, CUJ91_08615.

## Further reactions
  Hexadecanoic acid <=> Palmitoyl-CoA. ATP + Hexadecanoic acid + CoA <=> AMP + Palmitoyl-CoA + Diphosphate (R01280, EC 6.2.1.3). Catalysed by long-chain-fatty-acid---CoA ligase: CUJ91_09900, CUJ91_11035, CUJ91_14450, CUJ91_15780, CUJ91_26630.
  Glutaryl-CoA => Crotonoyl-CoA. Glutaryl-CoA + FAD <=> FADH2 + Crotonoyl-CoA + CO2 (R02487, EC 1.3.8.6). Catalysed by glutaryl-CoA dehydrogenase: CUJ91_02830.
  Primary alcohol <=> Aldehyde. Primary alcohol + NAD+ <=> Aldehyde + NADH + H+ (R00623, EC 1.1.1.1). Catalysed by S-(hydroxymethyl)glutathione dehydrogenase / alcohol dehydrogenase: CUJ91_14660, CUJ91_31635; alcohol dehydrogenase, propanol-preferring: CUJ91_26825, CUJ91_32195.
  Aldehyde <=> Fatty acid. Aldehyde + NAD+ + H2O <=> Fatty acid + NADH + H+ (R00631, EC 1.2.1.3). Catalysed by aldehyde dehydrogenase (NAD+): CUJ91_04375, CUJ91_09170, CUJ91_09680, CUJ91_19215, CUJ91_19455, CUJ91_19750, CUJ91_31550.
  Oxidized rubredoxin => Reduced rubredoxin. 2 Reduced rubredoxin + NAD+ + H+ <=> 2 Oxidized rubredoxin + NADH (R02000, EC 1.18.1.3). Catalysed by 3-phenylpropionate/trans-cinnamate dioxygenase ferredoxin reductase component: CUJ91_29810.

## Modules complete in this genome
  beta-Oxidation, acyl-CoA synthesis (M00086)
  beta-Oxidation (M00087)
